Phosphatidylglycerol biosynthesis in Theileria orientalis strain Shintoku

Class: Phospholipid metabolism. Proteins placed by automatic annotation (unreviewed entries).

Sub-pathway: phosphatidylglycerol from CDP-diacylglycerol
Step 1 of 2: CDP-diacylglycerol--glycerol-3-phosphate 1-phosphatidyltransferase (EC 2.7.8.5). Genes: TOT_010001073 (J4DNV5)
  a CDP-1,2-diacyl-sn-glycerol + sn-glycerol 3-phosphate = a 1,2-diacyl-sn-glycero-3-phospho-(1'-sn-glycero-3'-phosphate) + CMP + H(+) [RHEA:12593]
